Enzyme classification > EC_4 lyases > EC_4.2 carbon-oxygen lyase
Oryza sativa ssp. japonica, MapMan bin assignment (PLAZA 5.0)

Identifier: 50.4.2
Parent bin: Enzyme classification > EC_4 lyases

Genes assigned to this bin (15):
LOC4327862, LOC107277636, LOC4326883, LOC4348176, LOC107276207, Os06g0584000, LOC4333167, LOC4348870, LOC107276259, LOC4340042, LOC4332253, LOC4332356, LOC4335090, Os03g0361500, LOC107277764
